# Pantothenate and CoA biosynthesis - Capillimicrobium parvum
KEGG pathway sbae00770
Organism: Capillimicrobium parvum (Prokaryotes > Bacteria > Actinomycetota > Capillimicrobium)
Derived from the reference map by orthology, which does not show that the pathway is active here.
Class: Metabolism > Metabolism of cofactors and vitamins

Pantothenate biosynthesis, valine/L-aspartate => pantothenate (module M00119, complete in this genome)
1. L-Valine <=> 3-Methyl-2-oxobutanoic acid. L-Valine + 2-Oxoglutarate <=> 3-Methyl-2-oxobutanoic acid + L-Glutamate (R01214, EC 2.6.1.42). Catalysed by branched-chain amino acid aminotransferase: ilvE_1 (DSM104329_02686), ilvE_2 (DSM104329_02909).
2. 3-Methyl-2-oxobutanoic acid => 2-Dehydropantoate. 5,10-Methylenetetrahydrofolate + 3-Methyl-2-oxobutanoic acid + H2O <=> Tetrahydrofolate + 2-Dehydropantoate (R01226, EC 2.1.2.11). Catalysed by 3-methyl-2-oxobutanoate hydroxymethyltransferase: panB (DSM104329_03852).
3. 2-Dehydropantoate <=> (R)-Pantoate. (R)-Pantoate + NADP+ <=> 2-Dehydropantoate + NADPH + H+ (R02472, EC 1.1.1.169). Catalysed by 2-dehydropantoate 2-reductase: panE (DSM104329_00466), DSM104329_00604.
4. New starting compound: L-Aspartate => beta-Alanine. L-Aspartate <=> beta-Alanine + CO2 (R00489, EC 4.1.1.11). Catalysed by aspartate 1-decarboxylase: panD (DSM104329_03851).
5. (R)-Pantoate + beta-Alanine => Pantothenate. ATP + (R)-Pantoate + beta-Alanine <=> AMP + Diphosphate + Pantothenate (R02473, EC 6.3.2.1). Catalysed by pantoate--beta-alanine ligase: panC (DSM104329_03850).

Further reactions
D-4'-Phosphopantothenate => (R)-4'-Phosphopantothenoyl-L-cysteine. CTP + D-4'-Phosphopantothenate + L-Cysteine <=> CMP + Diphosphate + (R)-4'-Phosphopantothenoyl-L-cysteine (R04231, EC 6.3.2.5). Catalysed by phosphopantothenoylcysteine decarboxylase / phosphopantothenate---cysteine ligase: coaBC (DSM104329_03155).
(R)-4'-Phosphopantothenoyl-L-cysteine => Pantetheine 4'-phosphate. (R)-4'-Phosphopantothenoyl-L-cysteine <=> Pantetheine 4'-phosphate + CO2 (R03269, EC 4.1.1.36). Catalysed by phosphopantothenoylcysteine decarboxylase / phosphopantothenate---cysteine ligase: coaBC.
Pantetheine 4'-phosphate <=> Dephospho-CoA. ATP + Pantetheine 4'-phosphate <=> Diphosphate + Dephospho-CoA (R03035, EC 2.7.7.3). Catalysed by pantetheine-phosphate adenylyltransferase: coaD (DSM104329_02228).
Pantothenate => D-4'-Phosphopantothenate. ATP + Pantothenate <=> ADP + D-4'-Phosphopantothenate (R03018, EC 2.7.1.33). Catalysed by type III pantothenate kinase: coaX (DSM104329_04355).
3-Aminopropanal => beta-Alanine. 3-Aminopropanal + NAD+ + H2O <=> beta-Alanine + NADH + H+ (R00904, EC 1.2.1.3). Catalysed by aldehyde dehydrogenase (NAD+): styD_1 (DSM104329_00746).
CoA + Apo-[acyl-carrier protein] => Acyl-carrier protein + Adenosine 3',5'-bisphosphate. CoA + Apo-[acyl-carrier protein] <=> Adenosine 3',5'-bisphosphate + Acyl-carrier protein (R01625, EC 2.7.8.7). Catalysed by holo-[acyl-carrier protein] synthase: acpS (DSM104329_04096).
Pyruvate => (S)-2-Acetolactate. (S)-2-Acetolactate + CO2 <=> 2 Pyruvate (R00226, EC 2.2.1.6). Catalysed by acetolactate synthase I/II/III large subunit: ilvB_2 (DSM104329_02648), ilvB_3 (DSM104329_05092), alsS (DSM104329_05639); acetolactate synthase I/III small subunit: ilvH (DSM104329_02649).
(S)-2-Acetolactate => (R)-2,3-Dihydroxy-3-methylbutanoate. (R)-2,3-Dihydroxy-3-methylbutanoate + NADP+ <=> (S)-2-Acetolactate + NADPH + H+ (R04439, EC 1.1.1.86). Catalysed by ketol-acid reductoisomerase: ilvC (DSM104329_02661).
(R)-2,3-Dihydroxy-3-methylbutanoate => 3-Methyl-2-oxobutanoic acid. (R)-2,3-Dihydroxy-3-methylbutanoate <=> 3-Methyl-2-oxobutanoic acid + H2O (R04441, EC 4.2.1.9). Catalysed by dihydroxy-acid dehydratase: ilvD_1 (DSM104329_02259), ilvD_2 (DSM104329_03838).
3-Ureidopropionate => beta-Alanine. 3-Ureidopropionate + H2O <=> beta-Alanine + CO2 + Ammonia (R00905, EC 3.5.1.6). Catalysed by beta-ureidopropionase / N-carbamoyl-L-amino-acid hydrolase: amaB_1 (DSM104329_00657).
Pantetheine => Pantetheine 4'-phosphate. ATP + Pantetheine <=> ADP + Pantetheine 4'-phosphate (R02971, EC 2.7.1.33). Catalysed by type III pantothenate kinase: coaX.
N-((R)-Pantothenoyl)-L-cysteine => (R)-4'-Phosphopantothenoyl-L-cysteine. ATP + N-((R)-Pantothenoyl)-L-cysteine <=> ADP + (R)-4'-Phosphopantothenoyl-L-cysteine (R04391, EC 2.7.1.33). Catalysed by type III pantothenate kinase: coaX.

Modules complete in this genome
Valine/isoleucine biosynthesis, pyruvate => valine / 2-oxobutanoate => isoleucine (M00019)
Pantothenate biosynthesis, valine/L-aspartate => pantothenate (M00119)
